Pathway: Degradation of flavonoids - Paenibacillus rhizovicinus
KEGG pathway prz00946
Organism: Paenibacillus rhizovicinus (Prokaryotes > Bacteria > Bacilli > Paenibacillus)
Genes are placed on KEGG's reference pathway by orthology. The organism may not use every step.
Class: Metabolism > Biosynthesis of other secondary metabolites

Reactions
* Daidzin => Daidzein. Daidzin + H2O <=> Daidzein + beta-D-Glucose (R13051, EC 3.2.1.21). Catalysed by beta-glucosidase: GZH47_17805, GZH47_24565.
* Genistin => Genistein. Genistin + H2O <=> Genistein + beta-D-Glucose (R13052, EC 3.2.1.21). Catalysed by beta-glucosidase: GZH47_17805, GZH47_24565.
* Rutin => Isoquercitrin. Rutin + H2O <=> Isoquercitrin + beta-L-Rhamnose (R13063, EC 3.2.1.40). Catalysed by alpha-L-rhamnosidase: GZH47_08475, GZH47_10090, GZH47_19585.
* Isoquercitrin => Quercetin. Isoquercitrin + H2O <=> Quercetin + beta-D-Glucose (R13065, EC 3.2.1.21). Catalysed by beta-glucosidase: GZH47_17805, GZH47_24565.
* Naringin => Naringenin 7-O-beta-D-glucoside. Naringin + H2O <=> Naringenin 7-O-beta-D-glucoside + beta-L-Rhamnose (R13064, EC 3.2.1.40). Catalysed by alpha-L-rhamnosidase: GZH47_08475, GZH47_10090, GZH47_19585.
* Naringenin 7-O-beta-D-glucoside => Naringenin. Naringenin 7-O-beta-D-glucoside + H2O <=> Naringenin + beta-D-Glucose (R13081, EC 3.2.1.21). Catalysed by beta-glucosidase: GZH47_17805, GZH47_24565.
